A KEGG organism pathway
Organism: Caminibacter mediatlanticus (Prokaryotes > Bacteria > Campylobacterota > Caminibacter)
Derived from the reference map by orthology, which does not show that the pathway is active here.

## Genes
* FE773_05260: RNA pyrophosphohydrolase [K08311; EC 3.6.1.-]
* eno (FE773_08715): phosphopyruvate hydratase [K01689; EC 4.2.1.11]
* FE773_06635: polyribonucleotide nucleotidyltransferase [K00962; EC 2.7.7.8]
* FE773_03535: VacB/RNase II family 3'-5' exoribonuclease [K12573; EC 3.1.13.1]
* FE773_02255: DEAD/DEAH box helicase [K05592; EC 5.6.2.7]
* rho (FE773_07905): transcription termination factor Rho [K03628]
* rny (FE773_08580): ribonuclease Y [K18682; EC 3.1.-.-]
* FE773_01245: ribonuclease J [K12574; EC 3.1.-.-]
* FE773_06015: ATP-dependent 6-phosphofructokinase [K00850; EC 2.7.1.11]
* dnaK (FE773_04815): molecular chaperone DnaK [K04043]
* groL (FE773_02405): chaperonin GroEL [K04077; EC 5.6.1.7]
* ppk2 (FE773_04850): polyphosphate kinase 2 [K22468; EC 2.7.4.34]
* ppk2 (FE773_06140): polyphosphate kinase 2 [K22468; EC 2.7.4.34]

Name of this pathway: RNA degradation - Caminibacter mediatlanticus
KEGG pathway cmed03018
Class: Genetic Information Processing > Folding, sorting and degradation

The correct processing, quality control and turnover of cellular RNA molecules are critical to many aspects in the expression of genetic information. In eukaryotes, two major pathways of mRNA decay exist and both pathways are initiated by poly(A) shortening of the mRNA. In the 5' to 3' pathway, this is followed by decapping which then permits the 5' to 3' exonucleolytic degradation of transcripts. In the 3' to 5' pathway, the exosome, a large multisubunit complex, plays a key role. The exosome exists in archaeal cells, too. In bacteria, endoribonuclease E, a key enzyme involved in RNA decay and processing, organizes a protein complex called degradosome. RNase E or R interacts with the phosphate-dependent exoribonuclease polynucleotide phosphorylase, DEAD-box helicases, and additional factors in the RNA-degrading complex.
